Sulfur metabolism in Corynebacterium lowii
Subsystem of 1544413.3 (emmamglass/ProbioticsAndWomensHealth), a genome-scale metabolic model of Corynebacterium lowii. It holds 7 reactions and 14 genes.
The model file names no subsystems; reactions are grouped by the subsystem or pathway that their identifiers have in BiGG, VMH, KEGG or MetaCyc, so a group may be only a fragment of its pathway.
Gene identifiers with a prefix, such as meti:DK427_08885, appear to be sequence matches in KEGG and can belong to other species.

- Alkanesulfonate + FMNH2 + O2 <=> FMN + RCHO + H2O + Sulfite in the cytosol. alkanesulfonate, reduced-FMN:oxygen oxidoreductase (EC 1.14.14.5), encoded by meti:DK427_08885 or ccj:UL81_00035 or pam:PANA_1376 or cdb:CDBH8_1431.
- 3-phosphoadenylylsulfate + trdrd <=> Adenosine 3-5-bisphosphate + H+ + Sulfite + trdox in the cytosol. Phosphoadenylyl-Sulfate Reductase (Thioredoxin) (EC 1.8.4.8), encoded by cfk:CFRA_10760 or chm:B842_11760.
- HCN + H2S2O3 <=> Thiocyanate + H+ + Sulfite in the cytosol. thiosulfate:cyanide sulfurtranserase (EC 2.8.1.1), encoded by cfk:CFRA_06140 or bri:FDF13_08965 or cfk:CFRA_02810.
- 6 H+ + Sulfite + 6 Reducedferredoxin <=> 3 H2O + H2S + 6 Oxidizedferredoxin in the cytosol. Sulfite Reductase (Ferredoxin) (EC 1.8.7.1), encoded by cfk:CFRA_10770 or pmx:PERMA_0517.
- H2O + 3-phosphoadenylylsulfate => Phosphate + APS in the cytosol. 3'-Phospho-5'-Adenylyl Sulfate 3'-Phosphohydrolase (EC 3.1.3.7), encoded by chm:B842_08015 or cgl:NCgl0811.
- Decylubiquinone + 2 H2S2O3 <=> Decylubiquinol + Tetrathionate in the cytosol. thiosulfate:6-decylubiquinone oxidoreductase (EC 1.8.5.2), encoded by cyj:Cyan7822_4082.
- H2O + Homocysteine => NH3 + H+ + 2-Oxobutyrate + H2S in the cytosol. L-Homocysteine Hydrogen-Sulfide-Lyase (Deaminating; 2-Oxobutanoate-Forming) (EC 4.4.1.2), no gene assigned.

Genes: meti:DK427_08885, ccj:UL81_00035, pam:PANA_1376, cdb:CDBH8_1431, cfk:CFRA_10760, chm:B842_11760, cfk:CFRA_06140, bri:FDF13_08965, cfk:CFRA_02810, chm:B842_08015, cgl:NCgl0811, cfk:CFRA_10770, pmx:PERMA_0517, cyj:Cyan7822_4082